ABC transporters - Methanosphaera stadtmanae
KEGG pathway mst02010
Organism: Methanosphaera stadtmanae (Prokaryotes > Archaea > Methanobacteriota > Methanosphaera)
The steps and any description are KEGG's general ones. This genome's genes are matched to them by orthology.
Class: Environmental Information Processing > Membrane transport

The ATP-binding cassette (ABC) transporters form one of the largest known protein families, and are widespread in bacteria, archaea, and eukaryotes. They couple ATP hydrolysis to active transport of a wide variety of substrates such as ions, sugars, lipids, sterols, peptides, proteins, and drugs. The structure of a prokaryotic ABC transporter usually consists of three components; typically two integral membrane proteins each having six transmembrane segments, two peripheral proteins that bind and hydrolyze ATP, and a periplasmic (or lipoprotein) substrate-binding protein. Many of the genes for the three components form operons as in fact observed in many bacterial and archaeal genomes. On the other hand, in a typical eukaryotic ABC transporter, the membrane spanning protein and the ATP-binding protein are fused, forming a multi-domain protein with the membrane-spanning domain (MSD) and the nucleotide-binding domain (NBD).

## Interactions and regulation (reference wiring, genes placed by orthology)
* Orthophosphate is linked to the complex of pstB + pstA + pstC + pstS (relation type not given).
* Lipopolysaccharide is linked to the complex of Msp_0205 [wzt] + Msp_0204 [wzm] (relation type not given).
* Alkanesulfonate is linked to the complex of Msp_1000 [ssuB] + Msp_1001 [ssuC] + Msp_1164 [ssuA] (relation type not given).
* Bacitracin is linked to the complex of Msp_0610 [bcrA] + Msp_0609 [bcrB] (relation type not given).
* Cobalt ion is linked to the complex of cbiQ1/cbiQ2 + cbiM1/cbiM2/Msp_0977 [cbiM] + cbiO1 + cbiN/Msp_0656 [cbiN] (relation type not given).
* Nickel is linked to the complex of cbiQ1/cbiQ2 + cbiM1/cbiM2/Msp_0977 [cbiM] + cbiO1 (relation type not given).
* Biotin is linked to Msp_1354 [bioY] (relation type not given).
* Biotin is linked to the complex of Msp_1113 [ecfT] + Msp_1354 [bioY] (relation type not given).

## Genes
* Msp_1164: predicted ABC-type nitrate/sulfonate/bicarbonate transport system, periplasmic solute-binding protein [K15553]
* Msp_1001: predicted ABC-type nitrate/sulfonate/bicarbonate transport system, permease protein [K15554]
* Msp_1000: predicted ABC-type nitrate/sulfonate/bicarbonate transport system, ATB-binding protein [K15555; EC 7.6.2.14]
* pstS (Msp_0343): PstS [K02040]
* pstC (Msp_0342): PstC [K02037]
* pstA (Msp_0341): PstA [K02038]
* pstB (Msp_0340): PstB [K02036; EC 7.3.2.1]
* cbiN (Msp_0399): CbiN [K02009]
* Msp_0656: hypothetical membrane-spanning protein [K02009]
* cbiM1 (Msp_0398): CbiM1 [K02007]
* cbiM2 (Msp_0655): CbiM2 [K02007]
* Msp_0977: conserved hypothetical protein [K02007]
* cbiQ1 (Msp_0400): CbiQ1 [K02008]
* cbiQ2 (Msp_0657): CbiQ2 [K02008]
* cbiO1 (Msp_0401): CbiO1 [K02006]
* Msp_1354: conserved hypothetical protein [K03523]
* Msp_1113: conserved hypothetical membrane-spanning protein [K16785]
* Msp_0204: predicted ABC-type polysaccharide/polyol phosphate export system, permease protein [K09690]
* Msp_0205: predicted ABC-type polysaccharide/polyol phosphate export system, ATP-binding protein [K09691; EC 7.5.2.14]
* Msp_0609: conserved hypothetical membrane-spanning protein [K19310]
* Msp_0610: predicted ABC-type multidrug transport system, ATP-binding protein [K19309]
